Phytohormone action > salicylic acid > transport
Lotus japonicus, MapMan bin assignment (MapMan store resource 543)

Identifier: 11.8.4
Parent bin: Phytohormone action > salicylic acid
Child terms with annotated genes: Phytohormone action > salicylic acid > transport > salicylic acid transporter (EDS5) (1)

Phytohormone action > salicylic acid > transport > salicylic acid transporter (EDS5) (1):
lotjagi3g1v0513700_lc
